Glutathione biosynthesis in Allosphingosinicella indica

Class: Sulfur metabolism. Proteins placed by automatic annotation (unreviewed entries).

Sub-pathway: glutathione from L-cysteine and L-glutamate
Step 2 of 2: glutathione synthase (EC 6.3.2.3). Genes: gshB (SAMN06295910_2543, A0A1X7GZX2)
  gamma-L-glutamyl-L-cysteine + glycine + ATP = glutathione + ADP + phosphate + H(+) [RHEA:13557]
